Target: Pomt2
Organism: Mus musculus (translated from human by orthology)
Identifier: Q8BGQ4
Protein name: Protein O-mannosyl-transferase 2

Regulation collected from pathway and interaction resources:
Ctcf (Transcriptional repressor CTCF) induces transcription of Pomt2 [DoRothEA-A, ORegAnno, PAZAR, DoRothEA confidence A; PMID 22951020]
Foxp3 (Forkhead box protein P3) regulates transcription of Pomt2 [HTRIdb; PMID 20554955]